Protein export - Streptomyces peucetius subsp. caesius
KEGG pathway speu03060
Organism: Streptomyces peucetius subsp. caesius (Prokaryotes > Bacteria > Actinomycetota > Streptomyces)
Derived from the reference map by orthology, which does not show that the pathway is active here.
Class: Genetic Information Processing > Folding, sorting and degradation

Genes
CGZ69_21180: preprotein translocase subunit SecY [K03076]
CGZ69_20980: preprotein translocase subunit SecE [K03073]
CGZ69_08330: preprotein translocase subunit SecG [K03075]
secD (CGZ69_06050): protein translocase subunit SecD [K03072]
secF (CGZ69_06045): protein translocase subunit SecF [K03074]
CGZ69_33450: protein translocase subunit SecD [K12257]
yajC (CGZ69_06055): preprotein translocase subunit YajC [K03210]
CGZ69_12910: hypothetical protein [K03217]
CGZ69_17925: membrane protein insertase YidC [K03217]
CGZ69_13505: preprotein translocase subunit SecA [K03070; EC 7.4.2.8]
CGZ69_26035: signal recognition particle protein [K03106; EC 3.6.5.4]
ffs (CGZ69_17245): signal recognition particle sRNA small type [K01983]
CGZ69_26005: signal recognition particle-docking protein FtsY [K03110]
CGZ69_09220: hypothetical protein [K01551; EC 7.3.2.7, 7.3.-.-]
CGZ69_03970: translocase [K03116]
CGZ69_06675: twin-arginine translocase TatA/TatE family subunit [K03116]
CGZ69_23250: Sec-independent protein translocase TatB [K03117]
tatC (CGZ69_06670): twin-arginine translocase subunit TatC [K03118]
lepB (CGZ69_26080): signal peptidase I [K03100; EC 3.4.21.89]
lepB (CGZ69_26090): signal peptidase I [K03100; EC 3.4.21.89]
lepB (CGZ69_26095): signal peptidase I [K03100; EC 3.4.21.89]
CGZ69_08925: signal peptidase II [K03101; EC 3.4.23.36]
